ARRDC1
Organism: Homo sapiens

Predicted complexes listed under this subunit:
ARRDC1, GLMN, OSBPL6 [hu.MAP]
NOS1, NOS2, ARRDC1, CEP112 [hu.MAP3]
ARRDC1, GLMN, FEM1C, ZSWIM6 [hu.MAP2]
ANKLE2, ARRDC1, GLMN, FEM1C, ZSWIM6 [hu.MAP2]